Organism: Triticum aestivum
Source: MapMan bin assignment (PLAZA 5.0)

Genes assigned to this bin (18):
- LOC123064161 (ALA-interacting subunit 1)
- LOC123093796 (ALA-interacting subunit 1)
- LOC123096748 (ALA-interacting subunit 1)
- LOC123099030 (ALA-interacting subunit 1)
- LOC123105311 (putative ALA-interacting subunit 2)
- LOC123107800 (ALA-interacting subunit 5)
- LOC123113256 (ALA-interacting subunit 5)
- LOC123113577 (putative ALA-interacting subunit 2)
- LOC123122772 (ALA-interacting subunit 5)
- LOC123123104 (putative ALA-interacting subunit 2)
- LOC123132551 (ALA-interacting subunit 3)
- LOC123136626 (ALA-interacting subunit 3)
- LOC123144136 (ALA-interacting subunit 3)
- LOC123149238 (ALA-interacting subunit 3)
- LOC123160180 (ALA-interacting subunit 3)
- LOC123164829 (ALA-interacting subunit 3)
- TraesCS1D03G0829500
- TraesCS5A03G1214300

MapMan bin: Lipid metabolism > lipid trafficking > endoplasmic reticulum-plastid lipid transfer > phospholipid transverse translocation > ALA-ALIS flippase complex > regulatory component ALIS
Identifier: 5.8.2.1.1.2
Parent bin: Lipid metabolism > lipid trafficking > endoplasmic reticulum-plastid lipid transfer > phospholipid transverse translocation > ALA-ALIS flippase complex
